# Nicolaides-Baraitser syndrome

Organism: Mus musculus
Source: Rat Genome Database disease ontology annotations
Evidence codes: ISO sequence orthology

A syndrome that is characterized by severely impaired intellectual development, early-onset seizures, short stature, dysmorphic facial features, and sparse hair and that has material basis in heterozygous mutation in the SMARCA2 gene on chromosome 9p24.

Genes annotated directly (2):
- Arid1b (AT-rich interaction domain 1B): ISO from ClinVar PMID:25741868
- Smarca2 (SWI/SNF related BAF chromatin remodeling complex subunit ATPase 2): ISO from OMIM; ISO from ClinVar PMID:17576681; ISO from CTD PMID:22366787

Identifier: DOID:0081441
Synonyms: intellectual disability-sparse hair-brachydactyly syndrome; NBS; NCBRS; sparse hair and mental retardation; sparse hair-impaired intellectual development syndrome
Parent terms: is a autosomal dominant disease; is a intellectual disability; is a syndrome; is a hypotrichosis; is a Congenital Foot Deformities; is a Facies
